beta-Alanine metabolism - Paenibacillus borealis
KEGG pathway pbd00410
Organism: Paenibacillus borealis (Prokaryotes > Bacteria > Bacilli > Paenibacillus)
The steps and any description are KEGG's general ones. This genome's genes are matched to them by orthology.
Class: Metabolism > Metabolism of other amino acids

[Pyrimidine degradation, uracil => beta-alanine, thymine => 3-aminoisobutanoate (module M00046, complete in this genome)]
Step 1: Uracil <=> 5,6-Dihydrouracil. 5,6-Dihydrouracil + NAD+ <=> Uracil + NADH + H+ (R00977, EC 1.3.1.1). Catalysed by dihydropyrimidine dehydrogenase (NAD+) subunit PreT: PBOR_34355; dihydropyrimidine dehydrogenase (NAD+) subunit PreA: PBOR_34350.
Step 2: 5,6-Dihydrouracil <=> 3-Ureidopropionate. 5,6-Dihydrouracil + H2O <=> 3-Ureidopropionate (R02269, EC 3.5.2.2). Catalysed by dihydropyrimidinase: PBOR_34345.
Step 3: 3-Ureidopropionate <=> beta-Alanine. 3-Ureidopropionate + H2O <=> beta-Alanine + CO2 + Ammonia (R00905, EC 3.5.1.6). Catalysed by beta-ureidopropionase / N-carbamoyl-L-amino-acid hydrolase: PBOR_01280, PBOR_06065, PBOR_08965.
Step 4: New starting compound: Thymine => (R)-5,6-Dihydrothymine. (R)-5,6-Dihydrothymine + NAD+ <=> Thymine + NADH + H+ (R11026, EC 1.3.1.1). Catalysed by dihydropyrimidine dehydrogenase (NAD+) subunit PreT: PBOR_34355; dihydropyrimidine dehydrogenase (NAD+) subunit PreA: PBOR_34350.
Step 5: (R)-5,6-Dihydrothymine => (R)-3-Ureidoisobutyrate. (R)-5,6-Dihydrothymine + H2O <=> (R)-3-Ureidoisobutyrate (R03055, EC 3.5.2.2). Catalysed by dihydropyrimidinase: PBOR_34345.
Step 6: (R)-3-Ureidoisobutyrate => (R)-3-Amino-2-methylpropanoate. (R)-3-Ureidoisobutyrate + H2O <=> (R)-3-Amino-2-methylpropanoate + CO2 + Ammonia (R04666, EC 3.5.1.6). Catalysed by beta-ureidopropionase / N-carbamoyl-L-amino-acid hydrolase: PBOR_01280, PBOR_06065, PBOR_08965.

[Further reactions]
3-Oxopropanoate => Acetyl-CoA. 3-Oxopropanoate + CoA + NAD+ <=> Acetyl-CoA + CO2 + NADH + H+ (R00705, EC 1.2.1.18, 1.2.1.27). Catalysed by malonate-semialdehyde dehydrogenase (acetylating) / methylmalonate-semialdehyde dehydrogenase: PBOR_34370.
3-Oxopropanoate => Acetyl-CoA. 3-Oxopropanoate + CoA + NADP+ <=> Acetyl-CoA + CO2 + NADPH + H+ (R00706, EC 1.2.1.18). Catalysed by malonate-semialdehyde dehydrogenase (acetylating) / methylmalonate-semialdehyde dehydrogenase: PBOR_34370.
beta-Alanine => Pantothenate. ATP + (R)-Pantoate + beta-Alanine <=> AMP + Diphosphate + Pantothenate (R02473, EC 6.3.2.1). Catalysed by pantoate--beta-alanine ligase: PBOR_23130.
L-Aspartate => beta-Alanine. L-Aspartate <=> beta-Alanine + CO2 (R00489, EC 4.1.1.11). Catalysed by aspartate 1-decarboxylase: PBOR_23125.
3-Aminopropanal => beta-Alanine. 3-Aminopropanal + NAD+ + H2O <=> beta-Alanine + NADH + H+ (R00904, EC 1.2.1.3). Catalysed by aldehyde dehydrogenase (NAD+): PBOR_18055, PBOR_34610.
4-Aminobutyraldehyde => 4-Aminobutanoate. 4-Aminobutyraldehyde + NAD+ + H2O <=> 4-Aminobutanoate + NADH + H+ (R02549, EC 1.2.1.3). Catalysed by aldehyde dehydrogenase (NAD+): PBOR_18055, PBOR_34610.

[Modules complete in this genome]
Pyrimidine degradation, uracil => beta-alanine, thymine => 3-aminoisobutanoate (M00046)
